A KEGG organism pathway
Organism: Capricornis sumatraensis (Sumatran serow) (Eukaryotes > Animals > Mammals > Artiodactyla)
Genes are placed on KEGG's reference pathway by orthology. The organism may not use every step.

## Genes
138078874: carbonyl reductase [NADPH] 1-like [K00079; EC 1.1.1.184, 1.1.1.189, 1.1.1.197]
138078417: arylamine N-acetyltransferase [K00622; EC 2.3.1.5]
138073027: UDP-glucuronosyltransferase 1A1-like isoform X1 [K00699; EC 2.4.1.17]
138081780: UDP-glucuronosyltransferase 2C1-like [K00699; EC 2.4.1.17]
138082005: UDP-glucuronosyltransferase 2C1-like [K00699; EC 2.4.1.17]
EPHX1 (138090496): microsomal epoxide hydrolase [K01253; EC 3.3.2.9]
HPGDS (138082424): prostaglandin-H2 D-isomerase / glutathione transferase [K04097; EC 5.3.99.2, 2.5.1.18]
CYP1A1 (138094864): cytochrome P450 family 1 subfamily A1 [K07408; EC 1.14.14.1]
CYP1A2 (138095179): cytochrome P450 family 1 subfamily A2 [K07409; EC 1.14.14.1]
CYP1B1 (138091753): cytochrome P450 family 1 subfamily B1 [K07410; EC 1.14.14.1]
CYP2E1 (138070195): cytochrome P450 family 2 subfamily E1 [K07415; EC 1.14.14.-]
PTGS2 (138090402): prostaglandin-endoperoxide synthase 2 [K11987; EC 1.14.99.1]
GSTK1 (138080147): glutathione S-transferase kappa 1 [K13299; EC 2.5.1.18]
HSD11B1L (138085594): corticosteroid 11-beta-dehydrogenase isozyme 1 [K15680; EC 1.1.1.146]
HSD11B1 (138090621): corticosteroid 11-beta-dehydrogenase isozyme 1 [K15680; EC 1.1.1.146]

Name of this pathway: Chemical carcinogenesis - DNA adducts - Capricornis sumatraensis (Sumatran serow)
KEGG pathway csum05204
Class: Human Diseases > Cancer: overview
